Pathway: Two-component system - Streptomyces tirandamycinicus
KEGG pathway stir02020
Organism: Streptomyces tirandamycinicus (Prokaryotes > Bacteria > Actinomycetota > Streptomyces)
Genes are placed on KEGG's reference pathway by orthology. The organism may not use every step.
Class: Environmental Information Processing > Signal transduction

[Interactions and regulation (reference wiring, genes placed by orthology)]
* Orthophosphate is linked to DDW44_14110 [senX3] (relation type not given).
* DDW44_14110 [senX3] activates DDW44_14105 [regX3] by phosphorylation.
* DDW44_14105 [regX3] induces expression of pstS/DDW44_05170 [pstS] and DDW44_14110 [senX3].
* Potassium cation activates DDW44_23630 [kdpD].
* DDW44_23630 [kdpD] activates DDW44_23635 [kdpE] by phosphorylation.
* DDW44_23635 [kdpE] induces expression of DDW44_25355 [kdpA], kdpB and DDW44_25345 [kdpC].
* DDW44_14230 [desK] activates DDW44_04735 [desR]/DDW44_14235 [desR] by phosphorylation.
* DDW44_06570 [mprB] activates DDW44_06565 [mprA] by phosphorylation.
* DDW44_06565 [mprA] induces expression of DDW44_06560 [pepD]/DDW44_14645 [pepD]/DDW44_20020 [pepD].
* CO is linked to DDW44_15740 [devS]/DDW44_28560 [devS] (relation type not given).
* DDW44_15740 [devS]/DDW44_28560 [devS] activates DDW44_15500 [devR]/DDW44_15735 [devR]/DDW44_28550 [devR] by phosphorylation.
* Nitric oxide is linked to DDW44_15740 [devS]/DDW44_28560 [devS] (relation type not given).
* Oxygen is linked to DDW44_04310 [prrB] (relation type not given).
* DDW44_04310 [prrB] activates DDW44_04315 [prrA] by phosphorylation.
* DDW44_10085 [mtrB]/DDW44_18950 [mtrB] activates DDW44_10090 [mtrA] by phosphorylation.
* DDW44_10090 [mtrA] induces expression of DDW44_15080 [dnaA].
* DDW44_22165 [glnD] activates DDW44_22160 [glnB].

[Genes]
* DDW44_03585: alkaline phosphatase [K01113; EC 3.1.3.1]
* DDW44_04605: alkaline phosphatase [K01113; EC 3.1.3.1]
* DDW44_05575: alkaline phosphatase [K01113; EC 3.1.3.1]
* DDW44_10575: alkaline phosphatase [K01113; EC 3.1.3.1]
* DDW44_14110: two-component sensor histidine kinase [K07768; EC 2.7.13.3]
* DDW44_14105: DNA-binding response regulator [K07776]
* DDW44_05170: phosphate ABC transporter substrate-binding protein PstS family protein [K02040]
* pstS (DDW44_06610): phosphate ABC transporter substrate-binding protein PstS [K02040]
* uraH (DDW44_25765): hydroxyisourate hydrolase [K07127; EC 3.5.2.17]
* DDW44_22260: RNA polymerase sigma factor WhiG [K02405]
* DDW44_23630: histidine kinase [K07646; EC 2.7.13.3]
* DDW44_23635: DNA-binding response regulator [K07667]
* DDW44_25355: potassium-transporting ATPase subunit KdpA [K01546]
* kdpB (DDW44_25350): K(+)-transporting ATPase subunit B [K01547; EC 7.2.2.6]
* DDW44_25345: potassium-transporting ATPase subunit C [K01548]
* DDW44_06965: tripartite tricarboxylate transporter TctA [K07793]
* DDW44_06970: hypothetical protein [K07794]
* DDW44_06975: tripartite tricarboxylate transporter substrate binding protein [K07795]
* DDW44_02855: cytochrome B [K02259; EC 1.17.99.9]
* DDW44_06570: two-component sensor histidine kinase [K07653; EC 2.7.13.3]
* DDW44_06565: DNA-binding response regulator [K07669]
* DDW44_06560: serine protease [K08372; EC 3.4.21.-]
* DDW44_14645: protease [K08372; EC 3.4.21.-]
* DDW44_20020: protease [K08372; EC 3.4.21.-]
* DDW44_10085: two-component sensor histidine kinase [K07654; EC 2.7.13.3]
* DDW44_18950: two-component sensor histidine kinase [K07654; EC 2.7.13.3]
* DDW44_10090: DNA-binding response regulator [K07670]
* DDW44_15080: chromosomal replication initiator protein DnaA [K02313]
* DDW44_04310: two-component sensor histidine kinase [K07655; EC 2.7.13.3]
* DDW44_04315: DNA-binding response regulator [K07671]
* DDW44_10980: D-alanyl-D-alanine dipeptidase [K08641; EC 3.4.13.22]
* DDW44_04505: hypothetical protein [K18353]
* DDW44_30835: bacteriocin biosynthesis protein [K20483; EC 3.13.2.4]
* DDW44_30830: lanthionine synthetase [K20484; EC 3.13.2.4]
* DDW44_03420: CoA ester lyase [K01644; EC 4.1.3.34]
* DDW44_26340: CoA ester lyase [K01644; EC 4.1.3.34]
* DDW44_09770: NAD-dependent malic enzyme [K00027; EC 1.1.1.38]
* DDW44_20635: NADP-dependent malic enzyme [K00027; EC 1.1.1.38]
* DDW44_00310: DNA-binding response regulator [K07684]
* DDW44_07430: DNA-binding response regulator [K07684]
* DDW44_12625: sensor histidine kinase [K07675; EC 2.7.13.3]
* DDW44_14230: two-component sensor histidine kinase [K07778; EC 2.7.13.3]
* DDW44_04735: response regulator [K07693]
* DDW44_14235: DNA-binding response regulator [K07693]
* DDW44_15740: histidine kinase [K07682; EC 2.7.13.3]
* DDW44_28560: histidine kinase [K07682; EC 2.7.13.3]
* DDW44_15500: DNA-binding response regulator [K07695]
* DDW44_15735: DNA-binding response regulator [K07695]
* DDW44_28550: DNA-binding response regulator [K07695]
* DDW44_19495: hypothetical protein [K02651]
* cpaB (DDW44_19445): Flp pilus assembly protein CpaB [K02279]
* DDW44_19450: septum formation initiator [K02282]
* DDW44_16400: pilus assembly protein CpaF [K02283; EC 7.4.2.8]
* DDW44_19470: CpaF family protein [K02283; EC 7.4.2.8]
* DDW44_16405: hypothetical protein [K12510]
* DDW44_19475: hypothetical protein [K12510]
* DDW44_16410: type II secretion protein F [K12511]
* DDW44_19480: type II secretion system F family protein [K12511]
* DDW44_22165: [protein-PII] uridylyltransferase [K00990; EC 2.7.7.59]
* DDW44_22160: P-II family nitrogen regulator [K04751]
* DDW44_02115: glutamine synthetase [K01915; EC 6.3.1.2]
* glnA (DDW44_04295): type I glutamate--ammonia ligase [K01915; EC 6.3.1.2]
* DDW44_04360: glutamine synthetase [K01915; EC 6.3.1.2]
* DDW44_04460: glutamine synthetase [K01915; EC 6.3.1.2]
* DDW44_11800: acetyl-CoA C-acetyltransferase [K00626; EC 2.3.1.9]
* DDW44_12820: acetyl-CoA C-acyltransferase [K00626; EC 2.3.1.9]
* DDW44_21175: acetyl-CoA C-acetyltransferase [K00626; EC 2.3.1.9]
* DDW44_27075: acetyl-CoA C-acetyltransferase [K00626; EC 2.3.1.9]
* DDW44_29685: thiolase domain-containing protein [K00626; EC 2.3.1.9]
* DDW44_21315: C4-dicarboxylate transporter DctA [K11103]
* DDW44_01005: hydrogenase expression protein HypE [K06282; EC 1.12.99.6]
* DDW44_01000: hydrogenase [K06281; EC 1.12.99.6]
* DDW44_16325: Crp/Fnr family transcriptional regulator [K10914]
* DDW44_23995: Crp/Fnr family transcriptional regulator [K10914]
* DDW44_17430: glutaminase [K01425; EC 3.5.1.2]
* DDW44_14810: cytochrome ubiquinol oxidase subunit I [K00425; EC 7.1.1.7]
* DDW44_26080: cytochrome ubiquinol oxidase subunit I [K00425; EC 7.1.1.7]
* cydB (DDW44_14805): cytochrome d ubiquinol oxidase subunit II [K00426; EC 7.1.1.7]
* DDW44_26085: cytochrome BD oxidase subunit II [K00426; EC 7.1.1.7]
* DDW44_14870: protein tyrosine phosphatase [K25307; EC 3.1.3.48]
* DDW44_21005: protein-tyrosine-phosphatase [K25307; EC 3.1.3.48]
* DDW44_25925: low molecular weight phosphatase family protein [K25307; EC 3.1.3.48]
* DDW44_08275: UDP-N-acetylglucosamine 2-epimerase (non-hydrolyzing) [K01791; EC 5.1.3.14]
* DDW44_09350: endoglucanase [K01179; EC 3.2.1.4]
* DDW44_11265: endoglucanase [K01179; EC 3.2.1.4]
